One subsystem of EMBL GEMs Chlorobium ferrooxidans DSM 13031, a genome-scale metabolic model of Chlorobium ferrooxidans DSM 13031: 18 reactions and 20 genes.
The model file names no subsystems; reactions are grouped by the subsystem or pathway that their identifiers have in BiGG, VMH, KEGG or MetaCyc, so a group may be only a fragment of its pathway.

- Ethanol + NADP+ <-> Acetaldehyde + H+ + NADPH in the cytosol. Alcohol dehydrogenase (ethanol, NADP) (EC 1.1.1.1, 1.1.1.184, 1.1.1.2), encoded by WP_006367218.1.
- D-Glycerate 2-phosphate <-> H2O + Phosphoenolpyruvate in the cytosol. Enolase (EC 4.2.1.11), encoded by WP_006367341.1.
- ADP + H+ + Phosphoenolpyruvate -> ATP + Pyruvate in the cytosol. Pyruvate kinase (EC 2.7.1.40), encoded by WP_006367165.1.
- CoA + Pyruvate + 2 Oxidized ferredoxin -> Acetyl-CoA + CO2 + H+ + 2 Reduced ferredoxin in the cytosol. Pyruvate-ferredoxin oxidoreductase (EC 1.2.7.1, 1.2.7.11), encoded by WP_006365486.1.
- NAD+ + Dihydrolipolprotein -> H+ + NADH + Lipoylprotein in the cytosol. Glycine-cleavage complex (EC 1.8.1.4), no gene assigned.
- ATP + D-Glucose -> ADP + D-Glucose 6-phosphate + H+ in the cytosol. Hexokinase (D-glucose:ATP) (EC 2.7.1.2), encoded by WP_006366598.1.
- D-Glucose 6-phosphate <-> D-Fructose 6-phosphate in the cytosol. Glucose-6-phosphate isomerase (EC 5.3.1.9), encoded by WP_006366928.1.
- ATP + D-Fructose 6-phosphate -> ADP + D-Fructose 1,6-bisphosphate + H+ in the cytosol. Phosphofructokinase (EC 2.7.1.11), encoded by WP_006365461.1 or WP_006366634.1.
- D-Fructose 1,6-bisphosphate <-> Dihydroxyacetone phosphate + Glyceraldehyde 3-phosphate in the cytosol. Fructose-bisphosphate aldolase (EC 4.1.2.13), encoded by WP_006365302.1 or WP_006367267.1.
- Dihydroxyacetone phosphate <-> Glyceraldehyde 3-phosphate in the cytosol. Triose-phosphate isomerase (EC 5.3.1.1), encoded by WP_006366157.1 or WP_006367061.1.
- Glyceraldehyde 3-phosphate + NAD+ + Phosphate <-> 3-Phospho-D-glyceroyl phosphate + H+ + NADH in the cytosol. Glyceraldehyde-3-phosphate dehydrogenase (EC 1.2.1.59), encoded by WP_006366176.1.
- 3-Phospho-D-glycerate + ATP <-> 3-Phospho-D-glyceroyl phosphate + ADP in the cytosol. Phosphoglycerate kinase (EC 2.7.2.3), encoded by WP_006367061.1.
- D-Fructose 1,6-bisphosphate + H2O -> D-Fructose 6-phosphate + Phosphate in the cytosol. Fructose-bisphosphatase (EC 3.1.3.11), encoded by WP_006365244.1 or WP_006367193.1.
- GTP + Oxaloacetate -> CO2 + GDP + Phosphoenolpyruvate in the cytosol. PEPCK re (EC 4.1.1.32), encoded by WP_040433527.1.
- D-Glycerate 2-phosphate <-> 3-Phospho-D-glycerate in the cytosol. Phosphoglycerate mutase (EC 5.4.2.12), encoded by WP_006366229.1.
- Glycogen + Phosphate -> D-Glucose 1-phosphate in the cytosol. Glycogen phosphorylase, encoded by WP_006365456.1.
- ATP + D-Glucose 1-phosphate + H+ -> ADPglucose + Diphosphate in the cytosol. Glucose-1-phosphate adenylyltransferase (EC 2.7.7.27), no gene assigned.
- ADPglucose -> ADP + Glycogen + H+ in the cytosol. Glycogen synthase (ADPGlc) (EC 2.4.1.21), encoded by WP_006366427.1 or WP_006366592.1.

Subsystem: Glycolysis / Gluconeogenesis